A KEGG organism pathway
Organism: Sedimentisphaera salicampi (Prokaryotes > Bacteria > Planctomycetota > Sedimentisphaera)
The steps and any description are KEGG's general ones. This genome's genes are matched to them by orthology.

Reaction sequence 1:
1. GTP => Formamidopyrimidine nucleoside triphosphate. GTP + H2O <=> Formamidopyrimidine nucleoside triphosphate (R00428, EC 3.5.4.16). Catalysed by GTP cyclohydrolase IA: folE (STSP1_00293).
2. Formamidopyrimidine nucleoside triphosphate => 2,5-Diaminopyrimidine nucleoside triphosphate. Formamidopyrimidine nucleoside triphosphate + H2O <=> 2,5-Diaminopyrimidine nucleoside triphosphate + Formate (R05046, EC 3.5.4.16). Catalysed by GTP cyclohydrolase IA: folE.
3. 2,5-Diaminopyrimidine nucleoside triphosphate <=> 2,5-Diamino-6-(5'-triphosphoryl-3',4'-trihydroxy-2'-oxopentyl)-amino-4-oxopyrimidine (R05048, EC 3.5.4.16). Catalysed by GTP cyclohydrolase IA: folE.
4. 2,5-Diamino-6-(5'-triphosphoryl-3',4'-trihydroxy-2'-oxopentyl)-amino-4-oxopyrimidine => 7,8-Dihydroneopterin 3'-triphosphate. 7,8-Dihydroneopterin 3'-triphosphate + H2O <=> 2,5-Diamino-6-(5'-triphosphoryl-3',4'-trihydroxy-2'-oxopentyl)-amino-4-oxopyrimidine (R04639, EC 3.5.4.16). Catalysed by GTP cyclohydrolase IA: folE.
5. 7,8-Dihydroneopterin 3'-triphosphate => 6-Carboxy-5,6,7,8-tetrahydropterin. 7,8-Dihydroneopterin 3'-triphosphate + H2O <=> 6-Carboxy-5,6,7,8-tetrahydropterin + Acetaldehyde + Triphosphate (R09959, EC 4.1.2.50). Catalysed by 6-pyruvoyltetrahydropterin/6-carboxytetrahydropterin synthase: STSP1_00292, STSP1_01206.
6. 6-Carboxy-5,6,7,8-tetrahydropterin => 7-Carboxy-7-carbaguanine. 6-Carboxy-5,6,7,8-tetrahydropterin <=> 7-Carboxy-7-carbaguanine + Ammonia (R10002, EC 4.3.99.3). Catalysed by 7-carboxy-7-deazaguanine synthase: queE (STSP1_00379).
7. 7-Carboxy-7-carbaguanine => 7-Cyano-7-carbaguanine. 2 ATP + Ammonia + 7-Carboxy-7-carbaguanine <=> 2 AMP + 2 Diphosphate + 7-Cyano-7-carbaguanine (R09978, EC 6.3.4.20). Catalysed by 7-cyano-7-deazaguanine synthase: queC (STSP1_01686).
8. 7-Cyano-7-carbaguanine => 7-Aminomethyl-7-carbaguanine. 7-Aminomethyl-7-carbaguanine + 2 NADP+ <=> 7-Cyano-7-carbaguanine + 2 NADPH + 2 H+ (R07605, EC 1.7.1.13). Catalysed by 7-cyano-7-deazaguanine reductase: queF (STSP1_01687).

Reaction sequence 2 (genes listed for only part of it):
1. GTP => Formamidopyrimidine nucleoside triphosphate. Reaction R00428 (folE), as in step 1 of reaction sequence 1.
2. Formamidopyrimidine nucleoside triphosphate => 2,5-Diaminopyrimidine nucleoside triphosphate. Reaction R05046 (folE), as in step 2 of reaction sequence 1.
3. 2,5-Diaminopyrimidine nucleoside triphosphate => 2,5-Diamino-6-(5'-triphosphoryl-3',4'-trihydroxy-2'-oxopentyl)-amino-4-oxopyrimidine. Reaction R05048 (folE), as in step 3 of reaction sequence 1.
4. 2,5-Diamino-6-(5'-triphosphoryl-3',4'-trihydroxy-2'-oxopentyl)-amino-4-oxopyrimidine => 7,8-Dihydroneopterin 3'-triphosphate. Reaction R04639 (folE), as in step 4 of reaction sequence 1.
5. 7,8-Dihydroneopterin 3'-triphosphate => Dihydroneopterin phosphate. Reaction R04638. No gene is listed for this step.
6. Dihydroneopterin phosphate => 7,8-Dihydroneopterin. Reaction R04621. No gene is listed for this step.
  Alternative to steps 5-6: 7,8-Dihydroneopterin 3'-triphosphate => 7,8-Dihydroneopterin. 7,8-Dihydroneopterin 3'-triphosphate + 3 H2O <=> 7,8-Dihydroneopterin + 3 Orthophosphate (R04620, EC 3.1.3.1). Catalysed by alkaline phosphatase: phoA_1 (STSP1_01444), phoA_2 (STSP1_01841); alkaline phosphatase D: STSP1_01591.
7. 7,8-Dihydroneopterin => 6-(Hydroxymethyl)-7,8-dihydropterin. 7,8-Dihydroneopterin <=> Glycolaldehyde + 6-(Hydroxymethyl)-7,8-dihydropterin (R03504, EC 4.1.2.25). Catalysed by dihydroneopterin aldolase / 2-amino-4-hydroxy-6-hydroxymethyldihydropteridine diphosphokinase: folK (STSP1_01094).
8. 6-(Hydroxymethyl)-7,8-dihydropterin => 6-Hydroxymethyl-7,8-dihydropterin diphosphate. ATP + 6-(Hydroxymethyl)-7,8-dihydropterin <=> AMP + 6-Hydroxymethyl-7,8-dihydropterin diphosphate (R03503, EC 2.7.6.3). Catalysed by dihydroneopterin aldolase / 2-amino-4-hydroxy-6-hydroxymethyldihydropteridine diphosphokinase: folK.
9. From the product of step 7: 6-(Hydroxymethyl)-7,8-dihydropterin => Dihydropteroate. 6-(Hydroxymethyl)-7,8-dihydropterin + 4-Aminobenzoate <=> Dihydropteroate + H2O (R03066, EC 2.5.1.15). Catalysed by dihydropteroate synthase: folP (STSP1_00338).
10. From the product of step 8: 6-Hydroxymethyl-7,8-dihydropterin diphosphate => Dihydropteroate. 6-Hydroxymethyl-7,8-dihydropterin diphosphate + 4-Aminobenzoate <=> Diphosphate + Dihydropteroate (R03067, EC 2.5.1.15). Catalysed by dihydropteroate synthase: folP.
11. Dihydropteroate => Dihydrofolate. ATP + Dihydropteroate + L-Glutamate <=> ADP + Orthophosphate + Dihydrofolate (R02237, EC 6.3.2.12, 6.3.2.17). Catalysed by dihydrofolate synthase / folylpolyglutamate synthase: fgs (STSP1_01536).
12. Dihydrofolate <=> Tetrahydrofolate. Reaction R00936 or R00939. No gene is listed for this step.

Further reactions:
  GTP => 2,5-Diamino-6-(5-phospho-D-ribosylamino)pyrimidin-4(3H)-one. GTP + 4 H2O <=> Formate + 2,5-Diamino-6-(5-phospho-D-ribosylamino)pyrimidin-4(3H)-one + 2 Orthophosphate (R00425, EC 3.5.4.25). Catalysed by 3,4-dihydroxy 2-butanone 4-phosphate synthase / GTP cyclohydrolase II: ribBA (STSP1_00426).
  7,8-Dihydroneopterin 3'-triphosphate => 6-Pyruvoyltetrahydropterin. 7,8-Dihydroneopterin 3'-triphosphate <=> 6-Pyruvoyltetrahydropterin + Triphosphate (R04286, EC 4.2.3.12). Catalysed by 6-pyruvoyltetrahydropterin/6-carboxytetrahydropterin synthase: STSP1_00292, STSP1_01206.
  4-(beta-D-Ribofuranosyl)aniline 5'-phosphate + 6-Hydroxymethyl-7,8-dihydropterin diphosphate => N-[(7,8-Dihydropterin-6-yl)methyl]-4-(beta-D-ribofuranosyl)aniline 5'-phosphate. 6-Hydroxymethyl-7,8-dihydropterin diphosphate + 4-(beta-D-Ribofuranosyl)aniline 5'-phosphate <=> N-[(7,8-Dihydropterin-6-yl)methyl]-4-(beta-D-ribofuranosyl)aniline 5'-phosphate + Diphosphate (R10339, EC 2.5.1.105). Catalysed by 7,8-dihydropterin-6-yl-methyl-4-(beta-D-ribofuranosyl)aminobenzene 5'-phosphate synthase: STSP1_01457.
  Tetrahydrofolate <=> THF-L-glutamate. ATP + Tetrahydrofolate + L-Glutamate <=> ADP + Orthophosphate + THF-L-glutamate (R00942, EC 6.3.2.17). Catalysed by dihydrofolate synthase / folylpolyglutamate synthase: fgs.
  7,8-Dihydrobiopterin => Tetrahydrobiopterin. Tetrahydrobiopterin + NADP+ <=> 7,8-Dihydrobiopterin + NADPH + H+ (R11765, EC 1.5.1.33). Catalysed by pteridine reductase: fabG_2 (STSP1_00957).
  Chorismate => 4-Amino-4-deoxychorismate. Chorismate + L-Glutamine <=> 4-Amino-4-deoxychorismate + L-Glutamate (R01716, EC 2.6.1.85). Catalysed by para-aminobenzoate synthetase / 4-amino-4-deoxychorismate lyase: pabB (STSP1_01150).
  4-Amino-4-deoxychorismate => 4-Aminobenzoate. 4-Amino-4-deoxychorismate <=> 4-Aminobenzoate + Pyruvate (R05553, EC 4.1.3.38). Catalysed by para-aminobenzoate synthetase / 4-amino-4-deoxychorismate lyase: pabB.
  Biopterin => Tetrahydrobiopterin. Tetrahydrobiopterin + 2 NADP+ <=> Biopterin + 2 NADPH + 2 H+ (R01812, EC 1.5.1.33). Catalysed by pteridine reductase: fabG_2.
  Biopterin => 7,8-Dihydrobiopterin. 7,8-Dihydrobiopterin + NADP+ <=> Biopterin + NADPH + H+ (R12644, EC 1.5.1.33). Catalysed by pteridine reductase: fabG_2.
  THF-polyglutamate <=> THF-polyglutamate. ATP + THF-polyglutamate(n) + L-Glutamate <=> ADP + Orthophosphate + THF-polyglutamate(n+1) (R04241, EC 6.3.2.17). Catalysed by dihydrofolate synthase / folylpolyglutamate synthase: fgs.

Compounds on the reference map, across all species:
GTP; Tetrahydrofolate; 5-Phospho-alpha-D-ribose 1-diphosphate; 4-Hydroxybenzoate; Chorismate; Glycolaldehyde; Dihydrobiopterin; Tetrahydrobiopterin; Dihydrofolate; Folate; 4-Aminobenzoate; Sepiapterin; Dihydropteroate; 5,6,7,8-Tetrahydromethanopterin; 6-(Hydroxymethyl)-7,8-dihydropterin; 2,5-Diamino-6-(5-phospho-D-ribosylamino)pyrimidin-4(3H)-one; Pyrimidodiazepine; 7,8-Dihydrobiopterin; THF-polyglutamate; 6-Pyruvoyltetrahydropterin; 6-Lactoyl-5,6,7,8-tetrahydropterin; 6-Hydroxymethyl-7,8-dihydropterin diphosphate; 7,8-Dihydroneopterin; 7,8-Dihydroneopterin 3'-triphosphate; Formamidopyrimidine nucleoside triphosphate; 2,5-Diaminopyrimidine nucleoside triphosphate; Molybdopterin; Dihydroneopterin phosphate; Neopterin; 7,8-Dihydromethanopterin; 2,5-Diamino-6-(5'-triphosphoryl-3',4'-trihydroxy-2'-oxopentyl)-amino-4-oxopyrimidine; Biopterin; THF-L-glutamate; 4-Amino-4-deoxychorismate; 4a-Hydroxytetrahydrobiopterin; 7-Cyano-7-carbaguanine; 7-Aminomethyl-7-carbaguanine; Molybdoenzyme molybdenum cofactor; Precursor Z; Tetrahydrosarcinapterin; Adenylated molybdopterin; Guanylyl molybdenum cofactor; 6-Carboxy-5,6,7,8-tetrahydropterin; 7-Carboxy-7-carbaguanine; L-threo-Tetrahydrobiopterin; 4-(beta-D-Ribofuranosyl)aniline 5'-phosphate; N-[(7,8-Dihydropterin-6-yl)methyl]-4-(beta-D-ribofuranosyl)aniline 5'-phosphate; 7,8-Dihydroneopterin 2'-phosphate; 7,8-Dihydroneopterin 2',3'-cyclic phosphate; 5,6,7,8-Tetrahydromonapterin; 7,8-Dihydromonapterin; 7,8-Dihydroxanthopterin; 7,8-Dihydromonapterin 3'-triphosphate; 4-(beta-D-Ribofuranosyl)phenol 5'-phosphate; (8S)-3',8-Cyclo-7,8-dihydroguanosine 5'-triphosphate; Cytidylyl molybdenum cofactor; Thio-molybdenum cofactor; 6-(1'-Hydroxy-2'-oxopropyl)-tetrahydropterin

Name of this pathway: Folate biosynthesis - Sedimentisphaera salicampi
KEGG pathway pbp00790
Class: Metabolism > Metabolism of cofactors and vitamins

Modules complete in this genome:
  PreQ1 biosynthesis, GTP => 7-Aminomethyl-7-deazaguanine (M00988)

Related pathways:
  Purine metabolism; Phenylalanine, tyrosine and tryptophan biosynthesis; One carbon pool by folate; Methane metabolism
